Photosynthesis - Typha angustifolia (narrow-leaf cattail)
KEGG pathway tang00195
Organism: Typha angustifolia (narrow-leaf cattail) (Eukaryotes > Plants > Monocots > Cattail family)
Genes are placed on KEGG's reference pathway by orthology. The organism may not use every step.
Only part of this genome's gene assignments is listed here.
Class: Metabolism > Energy metabolism

Reactions
  Plastoquinol + Oxidized plastocyanin => Plastoquinone + Reduced plastocyanin. Plastoquinol + 2 Oxidized plastocyanin + 2 H+ <=> Plastoquinone + 2 Reduced plastocyanin + 4 H+ (R03817, EC 7.1.1.6). Catalysed by cytochrome b6-f complex iron-sulfur subunit: 140758764.

Other genes on the map
  140774893: F-type H+/Na+-transporting ATPase subunit alpha [K02111; EC 7.1.2.2, 7.2.2.1]
  140768828: ATP synthase delta chain, chloroplastic [K02113]
  140762970: F-type H+-transporting ATPase subunit gamma [K02115]
  140770617: plastocyanin [K02638]
  140763033: photosystem I subunit III [K02694]
  140770727: photosystem I subunit VI [K02695]
  140758424: photosystem I subunit XI [K02699]
  140778281: photosystem I subunit PsaN [K02701]
  140772012: photosystem II 22kDa protein [K03542]
  140763993: photosystem II Psb27 protein [K08902]
  140765105: photosystem II 13kDa protein [K08903]
  140780081: photosystem I subunit PsaO [K14332]
